Organism: Zea mays NC358
Source: MaizeGDB_E2P2_NC358 E2P2 pathway table (computationally predicted pathway/genome database)

Steps:
1. L-fucopyranose + ATP => β-L-fucose 1-phosphate + ADP + H+ (EC 2.7.1.52)
   enzyme: fucokinase, encoded by Zm00037ab001000
2. H+ + β-L-fucose 1-phosphate + GTP => GDP-β-L-fucose + diphosphate (EC 2.7.7.30)
   enzyme: fucose-1-phosphate guanylyltransferase, encoded by Zm00037ab001000

Genes (1): Zm00037ab001000

Pathway name: GDP-L-fucose biosynthesis II (from L-fucose)

Identifier: PWY-6
Synonyms: GDP-L-fucose biosynthesis (salvage pathway)
Pathway class: GDP-sugar Biosynthesis
Evidence in the reference record: author statement, experimental
References: PMID 5704313

Summary (from the reference record of this pathway):
General Information: L-Fucose is an important monosaccharide found in a diverse array of organisms. It is a carbohydrate component of bacterial lipopolysaccharides, mammalian and plant glycoproteins (such as the human antigenic glycoproteins or glycolipids of erythrocyte membranes) and various plant cell wall polysaccharides. It is found in xyloglucans and rhamnogalacturonans I and II. Fucosylation is performed by fucosyltransferases which require the activated form GDP-L-fucose (GDP-Fuc) as the donor substrate. The formation of UDP-Fuc occurs via two routes: a) a salvage pathway leading to the formation of UDP-Fuc from free L-fucose (this pathway), and b) a de novo synthesis route from GDP-D-mannose (GDP-L-fucose biosynthesis I (from GDP-D-mannose)). In plants, biosynthesis of GDP-L-fucose is thought to occur mainly through de novo synthesis. The primary role of the sugar salvage pathways is presumed to be in the recycling of sugars derived from the turnover of macromolecules such as polysaccharides, galactolipids and proteoglycans, which have sugar components. Although the presence of GDP-L-fucose pyrophosphorylase activity in sycamore cell cultures and corn roots has been suggested [PMID 5704313, 646802] no enzyme of this pathway have yet been described in plants.
